A KEGG organism pathway
Organism: Methanoculleus bourgensis MAB1 (Prokaryotes > Archaea > Methanobacteriota > Methanoculleus)
Genes are placed on KEGG's reference pathway by orthology. The organism may not use every step.

Reactions:
Acetyl-CoA => Acetoacetyl-CoA. 2 Acetyl-CoA <=> CoA + Acetoacetyl-CoA (R00238, EC 2.3.1.9). Catalysed by acetyl-CoA C-acetyltransferase: MMAB1_3361.
D-Ribulose 1,5-bisphosphate => 2-Phosphoglycolate + 3-Phospho-D-glycerate. D-Ribulose 1,5-bisphosphate + Oxygen <=> 3-Phospho-D-glycerate + 2-Phosphoglycolate (R03140, EC 4.1.1.39). Catalysed by ribulose-bisphosphate carboxylase large chain: rbcL (MMAB1_2868).
2-Phosphoglycolate => Glycolate. 2-Phosphoglycolate + H2O <=> Glycolate + Orthophosphate (R01334, EC 3.1.3.18). Catalysed by phosphoglycolate phosphatase: MMAB1_0579.
Glyoxylate + L-Glutamate => 2-Oxoglutarate + Glycine. Glycine + 2-Oxoglutarate <=> Glyoxylate + L-Glutamate (R00372, EC 2.6.1.-). Catalysed by 2-aminoadipate transaminase: MMAB1_1196.
Glyoxylate => Glycine. L-Alanine + Glyoxylate <=> Pyruvate + Glycine (R00369, EC 2.6.1.-). Catalysed by 2-aminoadipate transaminase: MMAB1_1196.
Glycine => L-Serine. 5,10-Methylenetetrahydrofolate + Glycine + H2O <=> Tetrahydrofolate + L-Serine (R00945, EC 2.1.2.1). Catalysed by glycine hydroxymethyltransferase: MMAB1_0696, MMAB1_0697.
Glycine => Ammonia. Glycine + Tetrahydrofolate + NAD+ <=> 5,10-Methylenetetrahydrofolate + Ammonia + CO2 + NADH + H+ (R01221, EC 1.4.1.27). Catalysed by dihydrolipoyl dehydrogenase: MMAB1_0563.
(S)-Malate <=> Oxaloacetate. (S)-Malate + NAD+ <=> Oxaloacetate + NADH + H+ (R00342, EC 1.1.1.37). Catalysed by malate dehydrogenase: mdhA (MMAB1_1116), mdh (MMAB1_3447).
L-Glutamate => L-Glutamine. ATP + L-Glutamate + Ammonia <=> ADP + Orthophosphate + L-Glutamine (R00253, EC 6.3.1.2). Catalysed by glutamine synthetase: MMAB1_1709, glnA (MMAB1_2000), glnA (MMAB1_3208).
Acetate => Acetyl-CoA. ATP + Acetate + CoA <=> AMP + Diphosphate + Acetyl-CoA (R00235, EC 6.2.1.1). Catalysed by acetyl-CoA synthetase: MMAB1_1301, acsA (MMAB1_1666), Acsm (MMAB1_2905).
N-Formylderivatives => Formate. L-Formylkynurenine + H2O <=> Formate + L-Kynurenine (R01959, EC 3.5.1.9). Catalysed by arylformamidase: MMAB1_1839.
meso-Tartaric acid <=> 2-Hydroxy-3-oxosuccinate. meso-Tartaric acid + NAD+ <=> 2-Hydroxy-3-oxosuccinate + NADH + H+ (R02545, EC 1.1.1.93). Catalysed by tartrate dehydrogenase/decarboxylase / D-malate dehydrogenase: MMAB1_0396.
(R,R)-Tartaric acid <=> 2-Hydroxy-3-oxosuccinate. (R,R)-Tartaric acid + NAD+ <=> 2-Hydroxy-3-oxosuccinate + NADH + H+ (R06180, EC 1.1.1.93). Catalysed by tartrate dehydrogenase/decarboxylase / D-malate dehydrogenase: MMAB1_0396.

The pathway described above: Glyoxylate and dicarboxylate metabolism - Methanoculleus bourgensis MAB1
KEGG pathway mema00630
Class: Metabolism > Carbohydrate metabolism

Modules complete in this genome:
Pentose bisphosphate pathway (nucleoside degradation), archaea, nucleoside/NMP => 3-PGA/glycerone phosphate (M00968)
